A KEGG organism pathway
Organism: Parasphingopyxis algicola (Prokaryotes > Bacteria > Alphaproteobacteria > Parasphingopyxis)
Genes are placed on KEGG's reference pathway by orthology. The organism may not use every step.

Reaction sequence 1
Step 1: Acetyl-[acyl-carrier protein] + Malonyl-[acyl-carrier protein] => Acetoacetyl-[acp]. Acetyl-[acyl-carrier protein] + Malonyl-[acyl-carrier protein] <=> Acetoacetyl-[acp] + CO2 + Acyl-carrier protein (R04355, EC 2.3.1.179). Catalysed by 3-oxoacyl-[acyl-carrier-protein] synthase II: fabF (HFP57_01360).
Step 2: Acetoacetyl-[acp] <=> (3R)-3-Hydroxybutanoyl-[acyl-carrier protein]. (3R)-3-Hydroxybutanoyl-[acyl-carrier protein] + NADP+ <=> Acetoacetyl-[acp] + NADPH + H+ (R04533, EC 1.1.1.100). Catalysed by 3-oxoacyl-[acyl-carrier protein] reductase: fabG (HFP57_01350), HFP57_03755, HFP57_08930, HFP57_10465, HFP57_16170.
Step 3: (3R)-3-Hydroxybutanoyl-[acyl-carrier protein] <=> But-2-enoyl-[acyl-carrier protein]. (3R)-3-Hydroxybutanoyl-[acyl-carrier protein] <=> But-2-enoyl-[acyl-carrier protein] + H2O (R04428, EC 4.2.1.59). Catalysed by 3-hydroxyacyl-[acyl-carrier-protein] dehydratase: fabZ (HFP57_03340).
Step 4: But-2-enoyl-[acyl-carrier protein] <=> Butyryl-[acp]. Butyryl-[acp] + NAD+ <=> But-2-enoyl-[acyl-carrier protein] + NADH + H+ (R04429, EC 1.3.1.9). Catalysed by enoyl-[acyl-carrier protein] reductase I: fabI (HFP57_08155), fabI (HFP57_16180); enoyl-[acyl-carrier protein] reductase II: HFP57_07930. Alternatively: Butyryl-[acp] + NADP+ <=> But-2-enoyl-[acyl-carrier protein] + NADPH + H+ (R04430, EC 1.3.1.10). Catalysed by enoyl-[acyl-carrier protein] reductase I: fabI.
Step 5: Butyryl-[acp] + Malonyl-[acyl-carrier protein] => 3-Oxohexanoyl-[acp]. Butyryl-[acp] + Malonyl-[acyl-carrier protein] <=> 3-Oxohexanoyl-[acp] + CO2 + Acyl-carrier protein (R04952, EC 2.3.1.179). Catalysed by 3-oxoacyl-[acyl-carrier-protein] synthase II: fabF.
Step 6: 3-Oxohexanoyl-[acp] <=> (3R)-3-Hydroxyhexanoyl-[acyl-carrier protein]. (3R)-3-Hydroxyhexanoyl-[acyl-carrier protein] + NADP+ <=> 3-Oxohexanoyl-[acp] + NADPH + H+ (R04953, EC 1.1.1.100). Catalysed by 3-oxoacyl-[acyl-carrier protein] reductase: fabG, HFP57_03755, HFP57_08930, HFP57_10465, HFP57_16170.
Step 7: (3R)-3-Hydroxyhexanoyl-[acyl-carrier protein] <=> trans-Hex-2-enoyl-[acp]. (3R)-3-Hydroxyhexanoyl-[acyl-carrier protein] <=> trans-Hex-2-enoyl-[acp] + H2O (R04954, EC 4.2.1.59). Catalysed by 3-hydroxyacyl-[acyl-carrier-protein] dehydratase: fabZ.
Step 8: trans-Hex-2-enoyl-[acp] <=> Hexanoyl-[acp]. Hexanoyl-[acp] + NAD+ <=> trans-Hex-2-enoyl-[acp] + NADH + H+ (R04955, EC 1.3.1.9). Catalysed by enoyl-[acyl-carrier protein] reductase I: fabI; enoyl-[acyl-carrier protein] reductase II: HFP57_07930. Alternatively: Hexanoyl-[acp] + NADP+ <=> trans-Hex-2-enoyl-[acp] + NADPH + H+ (R04956, EC 1.3.1.10). Catalysed by enoyl-[acyl-carrier protein] reductase I: fabI.
Step 9: Hexanoyl-[acp] + Malonyl-[acyl-carrier protein] => 3-Oxooctanoyl-[acp]. Hexanoyl-[acp] + Malonyl-[acyl-carrier protein] <=> 3-Oxooctanoyl-[acp] + CO2 + Acyl-carrier protein (R04957, EC 2.3.1.179). Catalysed by 3-oxoacyl-[acyl-carrier-protein] synthase II: fabF.
Step 10: 3-Oxooctanoyl-[acp] <=> (3R)-3-Hydroxyoctanoyl-[acyl-carrier protein]. (3R)-3-Hydroxyoctanoyl-[acyl-carrier protein] + NADP+ <=> 3-Oxooctanoyl-[acp] + NADPH + H+ (R04536, EC 1.1.1.100). Catalysed by 3-oxoacyl-[acyl-carrier protein] reductase: fabG, HFP57_03755, HFP57_08930, HFP57_10465, HFP57_16170.
Step 11: (3R)-3-Hydroxyoctanoyl-[acyl-carrier protein] <=> trans-Oct-2-enoyl-[acp]. (3R)-3-Hydroxyoctanoyl-[acyl-carrier protein] <=> trans-Oct-2-enoyl-[acp] + H2O (R04537, EC 4.2.1.59). Catalysed by 3-hydroxyacyl-[acyl-carrier-protein] dehydratase: fabZ.
Step 12: trans-Oct-2-enoyl-[acp] <=> Octanoyl-[acp]. Octanoyl-[acp] + NAD+ <=> trans-Oct-2-enoyl-[acp] + NADH + H+ (R04958, EC 1.3.1.9). Catalysed by enoyl-[acyl-carrier protein] reductase I: fabI; enoyl-[acyl-carrier protein] reductase II: HFP57_07930. Alternatively: Octanoyl-[acp] + NADP+ <=> trans-Oct-2-enoyl-[acp] + NADPH + H+ (R04959, EC 1.3.1.10). Catalysed by enoyl-[acyl-carrier protein] reductase I: fabI.
Step 13: Octanoyl-[acp] + Malonyl-[acyl-carrier protein] => 3-Oxodecanoyl-[acp]. Octanoyl-[acp] + Malonyl-[acyl-carrier protein] <=> 3-Oxodecanoyl-[acp] + CO2 + Acyl-carrier protein (R04960, EC 2.3.1.179). Catalysed by 3-oxoacyl-[acyl-carrier-protein] synthase II: fabF.
Step 14: 3-Oxodecanoyl-[acp] <=> (3R)-3-Hydroxydecanoyl-[acyl-carrier protein]. (3R)-3-Hydroxydecanoyl-[acyl-carrier protein] + NADP+ <=> 3-Oxodecanoyl-[acp] + NADPH (R04534, EC 1.1.1.100). Catalysed by 3-oxoacyl-[acyl-carrier protein] reductase: fabG, HFP57_03755, HFP57_08930, HFP57_10465, HFP57_16170.
Step 15: (3R)-3-Hydroxydecanoyl-[acyl-carrier protein] <=> trans-Dec-2-enoyl-[acp]. (3R)-3-Hydroxydecanoyl-[acyl-carrier protein] <=> trans-Dec-2-enoyl-[acp] + H2O (R04535, EC 4.2.1.59). Catalysed by 3-hydroxyacyl-[acyl-carrier-protein] dehydratase: fabZ.
Step 16: trans-Dec-2-enoyl-[acp] <=> Decanoyl-[acp]. Decanoyl-[acp] + NAD+ <=> trans-Dec-2-enoyl-[acp] + NADH + H+ (R04961, EC 1.3.1.9). Catalysed by enoyl-[acyl-carrier protein] reductase I: fabI; enoyl-[acyl-carrier protein] reductase II: HFP57_07930. Alternatively: Decanoyl-[acp] + NADP+ <=> trans-Dec-2-enoyl-[acp] + NADPH + H+ (R04962, EC 1.3.1.10). Catalysed by enoyl-[acyl-carrier protein] reductase I: fabI.
Step 17: Decanoyl-[acp] + Malonyl-[acyl-carrier protein] => 3-Oxododecanoyl-[acp]. Decanoyl-[acp] + Malonyl-[acyl-carrier protein] <=> 3-Oxododecanoyl-[acp] + CO2 + Acyl-carrier protein (R04963, EC 2.3.1.179). Catalysed by 3-oxoacyl-[acyl-carrier-protein] synthase II: fabF.
Step 18: 3-Oxododecanoyl-[acp] <=> (3R)-3-Hydroxydodecanoyl-[acyl-carrier protein]. (3R)-3-Hydroxydodecanoyl-[acyl-carrier protein] + NADP+ <=> 3-Oxododecanoyl-[acp] + NADPH + H+ (R04964, EC 1.1.1.100). Catalysed by 3-oxoacyl-[acyl-carrier protein] reductase: fabG, HFP57_03755, HFP57_08930, HFP57_10465, HFP57_16170.
Step 19: (3R)-3-Hydroxydodecanoyl-[acyl-carrier protein] <=> trans-Dodec-2-enoyl-[acp]. (3R)-3-Hydroxydodecanoyl-[acyl-carrier protein] <=> trans-Dodec-2-enoyl-[acp] + H2O (R04965, EC 4.2.1.59). Catalysed by 3-hydroxyacyl-[acyl-carrier-protein] dehydratase: fabZ.
Step 20: trans-Dodec-2-enoyl-[acp] <=> Dodecanoyl-[acyl-carrier protein]. Dodecanoyl-[acyl-carrier protein] + NAD+ <=> trans-Dodec-2-enoyl-[acp] + NADH + H+ (R04724, EC 1.3.1.9). Catalysed by enoyl-[acyl-carrier protein] reductase I: fabI; enoyl-[acyl-carrier protein] reductase II: HFP57_07930. Alternatively: Dodecanoyl-[acyl-carrier protein] + NADP+ <=> trans-Dodec-2-enoyl-[acp] + NADPH + H+ (R04725, EC 1.3.1.10). Catalysed by enoyl-[acyl-carrier protein] reductase I: fabI.
Step 21: Dodecanoyl-[acyl-carrier protein] + Malonyl-[acyl-carrier protein] => 3-Oxotetradecanoyl-[acp]. Dodecanoyl-[acyl-carrier protein] + Malonyl-[acyl-carrier protein] <=> 3-Oxotetradecanoyl-[acp] + CO2 + Acyl-carrier protein (R04726, EC 2.3.1.179). Catalysed by 3-oxoacyl-[acyl-carrier-protein] synthase II: fabF.
Step 22: 3-Oxotetradecanoyl-[acp] <=> (3R)-3-Hydroxytetradecanoyl-[acyl-carrier protein]. (3R)-3-Hydroxytetradecanoyl-[acyl-carrier protein] + NADP+ <=> 3-Oxotetradecanoyl-[acp] + NADPH + H+ (R04566, EC 1.1.1.100). Catalysed by 3-oxoacyl-[acyl-carrier protein] reductase: fabG, HFP57_03755, HFP57_08930, HFP57_10465, HFP57_16170.
Step 23: (3R)-3-Hydroxytetradecanoyl-[acyl-carrier protein] <=> trans-Tetradec-2-enoyl-[acp]. (3R)-3-Hydroxytetradecanoyl-[acyl-carrier protein] <=> trans-Tetradec-2-enoyl-[acp] + H2O (R04568, EC 4.2.1.59). Catalysed by 3-hydroxyacyl-[acyl-carrier-protein] dehydratase: fabZ.
Step 24: trans-Tetradec-2-enoyl-[acp] <=> Tetradecanoyl-[acp]. Tetradecanoyl-[acp] + NAD+ <=> trans-Tetradec-2-enoyl-[acp] + NADH + H+ (R04966, EC 1.3.1.9). Catalysed by enoyl-[acyl-carrier protein] reductase I: fabI; enoyl-[acyl-carrier protein] reductase II: HFP57_07930. Alternatively: Tetradecanoyl-[acp] + NADP+ <=> trans-Tetradec-2-enoyl-[acp] + NADPH + H+ (R04967, EC 1.3.1.10). Catalysed by enoyl-[acyl-carrier protein] reductase I: fabI.
Step 25: Tetradecanoyl-[acp] + Malonyl-[acyl-carrier protein] => 3-Oxohexadecanoyl-[acp]. Tetradecanoyl-[acp] + Malonyl-[acyl-carrier protein] <=> 3-Oxohexadecanoyl-[acp] + CO2 + Acyl-carrier protein (R04968, EC 2.3.1.179). Catalysed by 3-oxoacyl-[acyl-carrier-protein] synthase II: fabF.
Step 26: 3-Oxohexadecanoyl-[acp] <=> (3R)-3-Hydroxypalmitoyl-[acyl-carrier protein]. (3R)-3-Hydroxypalmitoyl-[acyl-carrier protein] + NADP+ <=> 3-Oxohexadecanoyl-[acp] + NADPH + H+ (R04543, EC 1.1.1.100). Catalysed by 3-oxoacyl-[acyl-carrier protein] reductase: fabG, HFP57_03755, HFP57_08930, HFP57_10465, HFP57_16170.
Step 27: (3R)-3-Hydroxypalmitoyl-[acyl-carrier protein] <=> trans-Hexadec-2-enoyl-[acp]. (3R)-3-Hydroxypalmitoyl-[acyl-carrier protein] <=> trans-Hexadec-2-enoyl-[acp] + H2O (R04544, EC 4.2.1.59). Catalysed by 3-hydroxyacyl-[acyl-carrier-protein] dehydratase: fabZ.
Step 28: trans-Hexadec-2-enoyl-[acp] <=> Hexadecanoyl-[acp]. Hexadecanoyl-[acp] + NAD+ <=> trans-Hexadec-2-enoyl-[acp] + NADH + H+ (R04969, EC 1.3.1.9). Catalysed by enoyl-[acyl-carrier protein] reductase I: fabI; enoyl-[acyl-carrier protein] reductase II: HFP57_07930. Alternatively: Hexadecanoyl-[acp] + NADP+ <=> trans-Hexadec-2-enoyl-[acp] + NADPH + H+ (R04970, EC 1.3.1.10). Catalysed by enoyl-[acyl-carrier protein] reductase I: fabI.

Reaction sequence 2 (genes listed for only part of it)
Step 1: Acetyl-CoA <=> Malonyl-CoA. ATP + Acetyl-CoA + HCO3- <=> ADP + Orthophosphate + Malonyl-CoA (R00742, EC 6.4.1.2). Catalysed by acetyl-CoA carboxylase, biotin carboxylase subunit: accC (HFP57_06465); acetyl-CoA carboxylase carboxyl transferase subunit alpha: HFP57_01160; acetyl-CoA carboxylase carboxyl transferase subunit beta: HFP57_02775; acetyl-CoA carboxylase biotin carboxyl carrier protein: HFP57_06460.
Step 2: Malonyl-CoA => Malonyl-[acyl-carrier protein]. Malonyl-CoA + Acyl-carrier protein <=> CoA + Malonyl-[acyl-carrier protein] (R01626, EC 2.3.1.39). Catalysed by [acyl-carrier-protein] S-malonyltransferase: fabD (HFP57_01340).
Step 3: From the substrate of step 1: Acetyl-CoA => Acetyl-[acyl-carrier protein]. Reaction R01624. No gene is listed for this step.
Step 4: Acetyl-[acyl-carrier protein] + Malonyl-[acyl-carrier protein] => Acetoacetyl-[acp]. Reaction R04355 (fabF), as in step 1 of reaction sequence 1.
  Alternative to steps 3-4: Acetyl-CoA + Malonyl-[acyl-carrier protein] => Acetoacetyl-[acp]. Acetyl-CoA + Malonyl-[acyl-carrier protein] <=> Acetoacetyl-[acp] + CoA + CO2 (R10707, EC 2.3.1.180). Catalysed by 3-oxoacyl-[acyl-carrier-protein] synthase III: HFP57_09785.

Further reactions
  Hexadecanoic acid => Palmitoyl-CoA. ATP + Hexadecanoic acid + CoA <=> AMP + Palmitoyl-CoA + Diphosphate (R01280, EC 6.2.1.3). Catalysed by long-chain-fatty-acid---CoA ligase: HFP57_00730, HFP57_11395, HFP57_16405, HFP57_17370.
  Acyl-[acyl-carrier protein] + Malonyl-[acyl-carrier protein] => 3-Oxoacyl-[acyl-carrier protein]. Acyl-[acyl-carrier protein] + Malonyl-[acyl-carrier protein] <=> 3-Oxoacyl-[acyl-carrier protein] + CO2 + Acyl-carrier protein (R02768, EC 2.3.1.179). Catalysed by 3-oxoacyl-[acyl-carrier-protein] synthase II: fabF.
  3-Oxoacyl-[acyl-carrier protein] <=> (3R)-3-Hydroxyacyl-[acyl-carrier protein]. (3R)-3-Hydroxyacyl-[acyl-carrier protein] + NADP+ <=> 3-Oxoacyl-[acyl-carrier protein] + NADPH + H+ (R02767, EC 1.1.1.100). Catalysed by 3-oxoacyl-[acyl-carrier protein] reductase: fabG, HFP57_03755, HFP57_08930, HFP57_10465, HFP57_16170.
  (3R)-3-Hydroxyacyl-[acyl-carrier protein] <=> trans-2,3-Dehydroacyl-[acyl-carrier protein]. (3R)-3-Hydroxyacyl-[acyl-carrier protein] <=> trans-2,3-Dehydroacyl-[acyl-carrier protein] + H2O (R10208, EC 4.2.1.59). Catalysed by 3-hydroxyacyl-[acyl-carrier-protein] dehydratase: fabZ.
  trans-2,3-Dehydroacyl-[acyl-carrier protein] <=> Acyl-[acyl-carrier protein]. Acyl-[acyl-carrier protein] + NAD+ <=> trans-2,3-Dehydroacyl-[acyl-carrier protein] + NADH + H+ (R01403, EC 1.3.1.9). Catalysed by enoyl-[acyl-carrier protein] reductase I: fabI; enoyl-[acyl-carrier protein] reductase II: HFP57_07930.
  trans-2,3-Dehydroacyl-[acyl-carrier protein] <=> Acyl-[acyl-carrier protein]. Acyl-[acyl-carrier protein] + NADP+ <=> trans-2,3-Dehydroacyl-[acyl-carrier protein] + NADPH + H+ (R01404, EC 1.3.1.10). Catalysed by enoyl-[acyl-carrier protein] reductase I: fabI.
  Hexadecanoyl-[acp] + Malonyl-[acyl-carrier protein] => 3-Oxostearoyl-[acp]. Hexadecanoyl-[acp] + Malonyl-[acyl-carrier protein] <=> 3-Oxostearoyl-[acp] + Acyl-carrier protein + CO2 (R07762, EC 2.3.1.179). Catalysed by 3-oxoacyl-[acyl-carrier-protein] synthase II: fabF.
  3-Oxostearoyl-[acp] <=> (3R)-3-Hydroxyoctadecanoyl-[acyl-carrier protein]. 3-Oxostearoyl-[acp] + NADPH + H+ <=> (3R)-3-Hydroxyoctadecanoyl-[acyl-carrier protein] + NADP+ (R07763, EC 1.1.1.100). Catalysed by 3-oxoacyl-[acyl-carrier protein] reductase: fabG, HFP57_03755, HFP57_08930, HFP57_10465, HFP57_16170.
  (3R)-3-Hydroxyoctadecanoyl-[acyl-carrier protein] <=> (2E)-Octadecenoyl-[acp]. (3R)-3-Hydroxyoctadecanoyl-[acyl-carrier protein] <=> (2E)-Octadecenoyl-[acp] + H2O (R07764, EC 2.3.1.-, 4.2.1.-). Catalysed by 3-hydroxyacyl-[acyl-carrier-protein] dehydratase: fabZ.
  (2E)-Octadecenoyl-[acp] <=> Octadecanoyl-[acyl-carrier protein]. (2E)-Octadecenoyl-[acp] + NADH + H+ <=> Octadecanoyl-[acyl-carrier protein] + NAD+ (R07765, EC 1.3.1.9). Catalysed by enoyl-[acyl-carrier protein] reductase I: fabI; enoyl-[acyl-carrier protein] reductase II: HFP57_07930.
  Long-chain fatty acid => Long-chain acyl-CoA. ATP + Long-chain fatty acid + CoA <=> AMP + Diphosphate + Long-chain acyl-CoA (R00390, EC 6.2.1.3). Catalysed by long-chain-fatty-acid---CoA ligase: HFP57_00730, HFP57_11395, HFP57_16405, HFP57_17370.

Other genes on the map
  HFP57_01355: acyl carrier protein [K02078]
  HFP57_02945: acyl carrier protein [K02078]
  HFP57_15705: acyl carrier protein [K02078]

Name of this pathway: Fatty acid biosynthesis - Parasphingopyxis algicola
KEGG pathway palg00061
Class: Metabolism > Lipid metabolism

Modules complete in this genome
  beta-Oxidation, acyl-CoA synthesis (M00086)
  Fatty acid biosynthesis, initiation (M00082)
  Fatty acid biosynthesis, elongation (M00083)
